Organism: Babesia bigemina. Proteins placed by automatic annotation (unreviewed entries).

Other members. Genes: BBBOND_0402140 (A0A061DDV5)

Pathway: phosphatidylethanolamine biosynthesis (phospholipid metabolism) in Babesia bigemina.
